Glycolysis in Grosmannia clavigera kw1407

Class: Carbohydrate degradation. Proteins placed by automatic annotation (unreviewed entries).

Sub-pathway: D-glyceraldehyde 3-phosphate and glycerone phosphate from D-glucose
Step 1 of 4: hexokinase (EC 2.7.1.1). Genes: CMQ_928 (F0XE56)
  a D-hexose + ATP = a D-hexose 6-phosphate + ADP + H(+) [RHEA:22740]
  D-fructose + ATP = D-fructose 6-phosphate + ADP + H(+) [RHEA:16125]
Step 2 of 4: glucose-6-phosphate isomerase (EC 5.3.1.9). Genes: pgi (CMQ_3307, F0X874)
  alpha-D-glucose 6-phosphate = beta-D-fructose 6-phosphate [RHEA:11816]
Step 3 of 4: 6-phosphofructokinase (EC 2.7.1.11). Genes: CMQ_2660 (F0XGG3)
  beta-D-fructose 6-phosphate + ATP = beta-D-fructose 1,6-bisphosphate + ADP + H(+) [RHEA:16109]
Step 4 of 4: fructose-bisphosphate aldolase (EC 4.1.2.13). Genes: CMQ_7581 (F0XPC7), CMQ_5560 (F0XSN5)
  beta-D-fructose 1,6-bisphosphate = D-glyceraldehyde 3-phosphate + dihydroxyacetone phosphate [RHEA:14729]

Sub-pathway: D-glyceraldehyde 3-phosphate from glycerone phosphate
Step 1 of 1: triose-phosphate isomerase (EC 5.3.1.1). Genes: CMQ_7518 (F0XPC6), CMQ_7871 (F0XS78)
  D-glyceraldehyde 3-phosphate = dihydroxyacetone phosphate [RHEA:18585]

Sub-pathway: pyruvate from D-glyceraldehyde 3-phosphate
Step 1 of 5: glyceraldehyde-3-phosphate dehydrogenase (NAD(P)(+)) (phosphorylating) (EC 1.2.1.59). Genes: CMQ_6619 (F0X803)
  D-glyceraldehyde 3-phosphate + phosphate + NADP(+) = (2R)-3-phospho-glyceroyl phosphate + NADPH + H(+) [RHEA:10296]
Step 3 of 5: phosphoglycerate mutase (2,3-diphosphoglycerate-dependent) (EC 5.4.2.11); phosphoglycerate mutase (2,3-diphosphoglycerate-independent) (EC 5.4.2.12). Genes: CMQ_1875 (F0XNA7)
  (2R)-2-phosphoglycerate = (2R)-3-phosphoglycerate [RHEA:15901]
Step 4 of 5: phosphopyruvate hydratase (EC 4.2.1.11). Genes: CMQ_3385 (F0X9D1)
  (2R)-2-phosphoglycerate = phosphoenolpyruvate + H2O [RHEA:10164]
Step 5 of 5: pyruvate kinase (EC 2.7.1.40). Genes: CMQ_3874 (F0X9Y7)
  pyruvate + ATP = phosphoenolpyruvate + ADP + H(+) [RHEA:18157]

Not placed at a step:
Other members. Genes: CMQ_3681 (F0X8M8), CMQ_1813 (F0XAX4), CMQ_2383 (F0XJ16), CMQ_6285 (F0XLC9)
